Organism: Vaccinium macrocarpon
Source: MapMan bin assignment (PLAZA 5.0)

Genes assigned to this bin (2):
- vmacro15697
- vmacro02467

MapMan bin: Vesicle trafficking > post-Golgi trafficking > target membrane fusion > membrane fusion complexes > Qc-type SNARE components > SYP6-group component
Identifier: 22.3.5.1.4.2
Parent bin: Vesicle trafficking > post-Golgi trafficking > target membrane fusion > membrane fusion complexes > Qc-type SNARE components
